Organism: Cryptosporangium phraense. Proteins placed by automatic annotation (unreviewed entries).

Sub-pathway: L-histidine from 5-phospho-alpha-D-ribose 1-diphosphate
Step 1 of 9: ATP phosphoribosyltransferase (EC 2.4.2.17). Genes: hisG (FL583_28725, A0A545AJZ2)
  1-(5-phospho-beta-D-ribosyl)-ATP + diphosphate = 5-phospho-alpha-D-ribose 1-diphosphate + ATP [RHEA:18473]
Step 2 of 9: phosphoribosyl-ATP diphosphatase (EC 3.6.1.31). Genes: hisE (FL583_28720, A0A545AK02)
  1-(5-phospho-beta-D-ribosyl)-ATP + H2O = 1-(5-phospho-beta-D-ribosyl)-5'-AMP + diphosphate + H(+) [RHEA:22828]
Step 4 of 9: 1-(5-phosphoribosyl)-5-[(5-phosphoribosylamino)methylideneamino]imidazole-4-carboxamide isomerase (EC 5.3.1.16). Genes: priA (FL583_27945, A0A545AK31)
  1-(5-phospho-beta-D-ribosyl)-5-[(5-phospho-beta-D-ribosylamino)methylideneamino]imidazole-4-carboxamide = 5-[(5-phospho-1-deoxy-D-ribulos-1-ylimino)methylamino]-1-(5-phospho-beta-D-ribosyl)imidazole-4-carboxamide [RHEA:15469]
Step 5 of 9: imidazole glycerol-phosphate synthase (EC 4.3.2.10). Genes: hisF (FL583_27940, A0A545AK17)
  5-[(5-phospho-1-deoxy-D-ribulos-1-ylimino)methylamino]-1-(5-phospho-beta-D-ribosyl)imidazole-4-carboxamide + L-glutamine = D-erythro-1-(imidazol-4-yl)glycerol 3-phosphate + 5-amino-1-(5-phospho-beta-D-ribosyl)imidazole-4-carboxamide + L-glutamate + H(+) [RHEA:24793]
Step 5 of 9: imidazole glycerol-phosphate synthase (EC 4.3.2.10); glutaminase (EC 3.5.1.2). Genes: hisH (FL583_27955, A0A545AKA1)
  5-[(5-phospho-1-deoxy-D-ribulos-1-ylimino)methylamino]-1-(5-phospho-beta-D-ribosyl)imidazole-4-carboxamide + L-glutamine = D-erythro-1-(imidazol-4-yl)glycerol 3-phosphate + 5-amino-1-(5-phospho-beta-D-ribosyl)imidazole-4-carboxamide + L-glutamate + H(+) [RHEA:24793]
  L-glutamine + H2O = L-glutamate + NH4(+) [RHEA:15889]
Step 6 of 9: imidazoleglycerol-phosphate dehydratase (EC 4.2.1.19). Genes: hisB (FL583_27960, A0A545AK81)
  D-erythro-1-(imidazol-4-yl)glycerol 3-phosphate = 3-(imidazol-4-yl)-2-oxopropyl phosphate + H2O [RHEA:11040]
Step 7 of 9: histidinol-phosphate transaminase (EC 2.6.1.9). Genes: hisC (FL583_27965, A0A545AK37)
  L-histidinol phosphate + 2-oxoglutarate = 3-(imidazol-4-yl)-2-oxopropyl phosphate + L-glutamate [RHEA:23744]
Step 8 of 9: histidinol-phosphatase (EC 3.1.3.15). Genes: FL583_38795 (A0A545AED1), hisN (FL583_25520, A0A545ALV3)
  L-histidinol phosphate + H2O = L-histidinol + phosphate [RHEA:14465]
Step 9 of 9: histidinol dehydrogenase (EC 1.1.1.23). Genes: hisD (FL583_27970, A0A545AK44)
  L-histidinol + 2 NAD(+) + H2O = L-histidine + 2 NADH + 3 H(+) [RHEA:20641]

Not placed at a step:
Other members. Genes: hisD (FL583_09360, A0A545AVE0), hisD (FL583_09330, A0A545AVI3)

Pathway: L-histidine biosynthesis (amino-acid biosynthesis) in Cryptosporangium phraense.
